Fatty acid biosynthesis in Phenylobacterium kunshanense

Class: Lipid metabolism. Proteins placed by automatic annotation (unreviewed entries).

Member: enoyl-[acyl-carrier-protein] reductase (NADH) (EC 1.3.1.9). Genes: DJ019_04860 (A0A328BKS6)
  a 2,3-saturated acyl-[ACP] + NAD(+) = a (2E)-enoyl-[ACP] + NADH + H(+) [RHEA:10240]
Member: beta-ketoacyl-[acyl-carrier-protein] synthase III (EC 2.3.1.180). Genes: fabH (DJ019_01390, A0A328BMW6)
  malonyl-[ACP] + acetyl-CoA + H(+) = 3-oxobutanoyl-[ACP] + CO2 + CoA [RHEA:12080]
Member: 3-hydroxyacyl-[acyl-carrier-protein] dehydratase (EC 4.2.1.59); trans-2-decenoyl-[acyl-carrier-protein] isomerase (EC 5.3.3.14). Genes: fabA (DJ019_05025, A0A328BKV5)
  a (3R)-hydroxyacyl-[ACP] = a (2E)-enoyl-[ACP] + H2O [RHEA:13097]
  (3R)-hydroxydecanoyl-[ACP] = (2E)-decenoyl-[ACP] + H2O [RHEA:41860]
  (2E)-decenoyl-[ACP] = (3Z)-decenoyl-[ACP] [RHEA:23568]
Member: 3-oxoacyl-[acyl-carrier-protein] reductase (EC 1.1.1.100). Genes: DJ019_03130 (A0A328BSN2)
  a (3R)-hydroxyacyl-[ACP] + NADP(+) = a 3-oxoacyl-[ACP] + NADPH + H(+) [RHEA:17397]
Member: beta-ketoacyl-[acyl-carrier-protein] synthase I (EC 2.3.1.41); beta-ketoacyl-[acyl-carrier-protein] synthase II (EC 2.3.1.179). Genes: fabF (DJ019_03120, A0A328BT31)
  a fatty acyl-[ACP] + malonyl-[ACP] + H(+) = a 3-oxoacyl-[ACP] + holo-[ACP] + CO2 [RHEA:22836]
  (9Z)-hexadecenoyl-[ACP] + malonyl-[ACP] + H(+) = 3-oxo-(11Z)-octadecenoyl-[ACP] + holo-[ACP] + CO2 [RHEA:55040]
Other members. Genes: acpP (DJ019_03125, A0A328BQP9), accB (DJ019_03455, A0A328BQW2)
